Organism: Oryza alta
Source: MapMan bin assignment (PLAZA 5.0)

Genes assigned to this bin (49):
GWHGAZTO000474, GWHGAZTO001318, GWHGAZTO006252, GWHGAZTO011037, GWHGAZTO011046, GWHGAZTO016021, GWHGAZTO016024, GWHGAZTO016209, GWHGAZTO022101, GWHGAZTO022912, GWHGAZTO026909, GWHGAZTO027877, GWHGAZTO030060, GWHGAZTO030368, GWHGAZTO032955, GWHGAZTO039470, GWHGAZTO040396, GWHGAZTO041032, GWHGAZTO041932, GWHGAZTO042073, GWHGAZTO048285, GWHGAZTO048750, GWHGAZTO048751, GWHGAZTO049118, GWHGAZTO050819,
GWHGAZTO051948, GWHGAZTO053427, GWHGAZTO054126, GWHGAZTO058598, GWHGAZTO063068, GWHGAZTO063075, GWHGAZTO067820, GWHGAZTO067822, GWHGAZTO067989, GWHGAZTO073348, GWHGAZTO076803, GWHGAZTO077765, GWHGAZTO079740, GWHGAZTO080051, GWHGAZTO082008, GWHGAZTO088171, GWHGAZTO089275, GWHGAZTO089642, GWHGAZTO089760, GWHGAZTO091514, GWHGAZTO095341, GWHGAZTO095343, GWHGAZTO097269, GWHGAZTO098371

MapMan bin: Protein modification > phosphorylation > TKL protein kinase superfamily > protein kinase (LRR-XI)
Identifier: 18.4.1.11
Parent bin: Protein modification > phosphorylation > TKL protein kinase superfamily
